Organism: Ficus carica

Inferred computationally, by protein orthology, from the curated rice pathway; names of forms and residue numbers follow that pathway's proteins.

Steps, following the curated links (steps without a link are placed after those that make their inputs):

Reaction 1: cystathionine beta-lyase
Equation: H2O + CYSTA -> L-homocysteine + NH3 + PYR
Compartment: plastid stroma
Catalyst: aminotransferase (LOC_OS11G35040.1) [cytosol]
Where:
  CYSTA = cystathionine
  PYR = pyruvate
  aminotransferase (LOC_OS11G35040.1) = any of Homologues of aminotransferase / tyrosine transaminase, FCD_00023187
  Homologues of aminotransferase / tyrosine transaminase = any of FCD_00012229, FCD_00019959, FCD_00019958, FCD_00019957, FCD_00019960, FCD_00012228
Followed by: step 2, step 3

Reaction 2: 5-methyltetrahydropteroyltriglutamate--homocysteine S-methyltransferase
Equation: LHCYS + 5-methyltetrahydropteroyltri-L-glutamate -> L-Met + tetrahydropteroyltri-L-glutamate
Compartment: cytosol
Catalyst: Homologues of 5-methyltetrahydropteroyltriglutamate--homocysteine methyltransferase (LOC_OS12G42876.1), 5-methyltetrahydropteroyltriglutamate-homocysteine S-methyltransferase activity (EC 2.1.1.14)
Where:
  LHCYS = L-homocysteine
  5-methyltetrahydropteroyltri-L-glutamate = 5-methyltetrahydropteroyltri-L-glutamic acid
  L-Met = L-methionine zwitterion
  tetrahydropteroyltri-L-glutamate = tetrahydropteroyltri-L-glutamic acid
  Homologues of 5-methyltetrahydropteroyltriglutamate--homocysteine methyltransferase (LOC_OS12G42876.1) = any of FCD_00025870, FCD_00024803, FCD_00034874, FCD_00033736
Leads on, in another pathway, to: Methionine adenosyltransferase

Reaction 3: S-methyl-L-methionine+L-homocysteine->L-methionine
Equation: LHCYS + SMM -> L-Met
Compartment: cytosol
Catalyst: Homologues of homocysteine S-methyltransferase protein (LOC_OS12G41390.1), S-adenosylmethionine-homocysteine S-methyltransferase activity (EC 2.1.1.10)
Where:
  SMM = S-methyl-L-methionine zwitterion
  Homologues of homocysteine S-methyltransferase protein (LOC_OS12G41390.1) = any of FCD_00000666, FCD_00009264
Follows, from another pathway: Methionine S-methyltransferase
Leads on, in another pathway, to: Methionine S-methyltransferase

Reaction 4: homoserine kinase
Equation: homoserine + ATP -> O-phospho-L-homoserine + ADP
Compartment: plastid stroma
Catalyst: FCD_00000087 [cytosol], homoserine kinase activity (EC 2.7.1.39)
Where:
  homoserine = L-homoserine
Follows, from another pathway: homoserine dehydrogenase
Leads on, in another pathway, to: threonine synthase

Reaction 5: homocysteine S-methyltransferase
Equation: LHCYS + AdoMet -> AdoHcy + L-Met
Compartment: cytosol
Catalyst: Homologues of homocysteine S-methyltransferase protein (LOC_OS12G41390.1)
Where:
  AdoMet = S-adenosyl-L-methionine zwitterion
  AdoHcy = S-adenosyl-L-homocysteine zwitterion

Genes (14): FCD_00000087, FCD_00000666, FCD_00009264, FCD_00012228, FCD_00012229, FCD_00019957, FCD_00019958, FCD_00019959, FCD_00019960, FCD_00023187, FCD_00024803, FCD_00025870, FCD_00033736, FCD_00034874

Pathway: Methionine biosynthesis II
Plant Reactome R-FCR-1119400; GO: L-methionine biosynthetic process (GO:0071265)

Part of: Amino acid biosynthesis